Organism: Allochromatium humboldtianum. Proteins placed by automatic annotation (unreviewed entries).

Sub-pathway: CDP-diacylglycerol from sn-glycerol 3-phosphate
Step 2 of 3: 1-acylglycerol-3-phosphate O-acyltransferase (EC 2.3.1.51). Genes: HW932_04360 (A0A850R1J4)
  a 1-acyl-sn-glycero-3-phosphate + an acyl-CoA = a 1,2-diacyl-sn-glycero-3-phosphate + CoA [RHEA:19709]
Step 3 of 3: phosphatidate cytidylyltransferase (EC 2.7.7.41). Genes: HW932_17325 (A0A850RIU5)
  a 1,2-diacyl-sn-glycero-3-phosphate + CTP + H(+) = a CDP-1,2-diacyl-sn-glycerol + diphosphate [RHEA:16229]

Pathway: CDP-diacylglycerol biosynthesis (phospholipid metabolism) in Allochromatium humboldtianum.
